Organism: Candidatus Nitrosocosmicus oleophilus. Proteins placed by automatic annotation (unreviewed entries).

Other members. Genes: serB_1 (NMY3_02365, A0A654M1Y7)

Pathway: L-serine biosynthesis (amino-acid biosynthesis) in Candidatus Nitrosocosmicus oleophilus.
